Organism: Flagellimonas eckloniae. Proteins placed by automatic annotation (unreviewed entries).

Sub-pathway: FMN from riboflavin (ATP route)
Step 1 of 1: riboflavin kinase (EC 2.7.1.26); FAD synthase (EC 2.7.7.2). Genes: AAY42_10660 (A0A0Q1H9C7)
  riboflavin + ATP = FMN + ADP + H(+) [RHEA:14357]
  FMN + ATP + H(+) = FAD + diphosphate [RHEA:17237]

Pathway: FMN biosynthesis (cofactor biosynthesis) in Flagellimonas eckloniae.
